TCA cycle in Methylibium petroleiphilum PM1

Genome GCF_000015725.1 (Betaproteobacteria); 15 of 16 orthologous groups present.

- GltA, Citrate synthase (COG0372; EC 2.3.3.16): MPE_RS10925 (WP_011829758.1, 437 aa)
  oxaloacetate + acetyl-CoA + H2O = citrate + CoA + H(+)
- AcnA, Aconitase A (COG1048; EC 4.2.1.3): MPE_RS06845 (WP_011828957.1, 909 aa)
  citrate = D-threo-isocitrate
- AcnB, Aconitase B (COG1049; EC 4.2.1.3): MPE_RS06870 (WP_011828962.1, 863 aa)
  citrate = D-threo-isocitrate
- Icd, Isocitrate dehydrogenase (COG0538; EC 1.1.1.42): MPE_RS12445 (WP_011830056.1, 417 aa)
  D-threo-isocitrate + NADP(+) = 2-oxoglutarate + CO2 + NADPH
- LeuB, Isocitrate dehydrogenase (COG0473; EC 1.1.1.42): MPE_RS01245 (WP_011827852.1, 372 aa), MPE_RS10910 (WP_011829755.1, 363 aa)
  D-threo-isocitrate + NADP(+) = 2-oxoglutarate + CO2 + NADPH
- SucA, 2-oxoglutarate dehydrogenase complex, dehydrogenase (E1) component (COG0567; EC 1.2.4.2): MPE_RS10160 (WP_011829608.1, 952 aa)
  N(6)-[(R)-lipoyl]-L-lysyl-[protein] + 2-oxoglutarate + H(+) = N(6)-[(R)-S(8)-succinyldihydrolipoyl]-L-lysyl-[protein] + CO2
- SucD, Succinyl-CoA synthetase, alpha subunit (COG0074; EC 6.2.1.5): MPE_RS00340 (WP_011827672.1, 297 aa), MPE_RS16440 (WP_011830832.1, 296 aa)
  succinate + ATP + CoA = succinyl-CoA + ADP + phosphate
- SucC, Succinyl-CoA synthetase, beta subunit (COG0045; EC 6.2.1.5): MPE_RS00345 (WP_011827673.1, 386 aa), MPE_RS16445 (WP_011830833.1, 389 aa)
  succinate + ATP + CoA = succinyl-CoA + ADP + phosphate
- SdhA, Succinate dehydrogenase, flavoprotein subunit (COG1053; EC 1.3.5.1): MPE_RS10940 (WP_011829761.1, 596 aa)
  a quinone + succinate = fumarate + a quinol
- SdhB/FrdB, Succinate dehydrogenase, Fe-S protein subunit (COG0479; EC 1.3.5.1): MPE_RS10935 (WP_011829760.1, 234 aa)
  a quinone + succinate = fumarate + a quinol
- TtdA, Fumarate hydratase class I, N-terminal domain (COG1951; EC 4.2.1.2): MPE_RS06965 (WP_011828981.1, 507 aa)
  (S)-malate = fumarate + H2O
- FumA, Fumarate hydratase class I, C-terminal domain (COG1838; EC 4.2.1.2): MPE_RS06965 (WP_011828981.1, 507 aa)
  (S)-malate = fumarate + H2O
- FumC, Fumarase hydratase, class II (COG0114; EC 4.2.1.2): MPE_RS16825 (WP_041929735.1, 463 aa)
  (S)-malate = fumarate + H2O
- Mdh, Malate dehydrogenase (COG0039; EC 1.1.1.37): MPE_RS10960 (WP_011829765.1, 328 aa), MPE_RS21940 (WP_011831822.1, 432 aa)
  (S)-malate + NAD(+) = oxaloacetate + NADH + H(+)
- AllD, Malate dehydrogenase (COG2055; EC 1.1.1.37): MPE_RS22215 (WP_011831877.1, 365 aa)
  (S)-malate + NAD(+) = oxaloacetate + NADH + H(+)
Not found in this genome: IcdM (COG2838)
